Organism: Brachypodium distachyon. Proteins placed by automatic annotation (unreviewed entries).

Member: peptidylprolyl isomerase (EC 5.2.1.8). Genes: LOC100828731 (I1H8H4)
  [protein]-peptidylproline (omega=180) = [protein]-peptidylproline (omega=0) [RHEA:16237]
Other members. Genes: LOC100823902 (C3SA45), LOC104584204 (I1GL23), LOC100827927 (I1GMV7), LOC100840262 (I1GMW8), BRADI_1g09280v3 (I1GNI5), LOC100826606 (I1GNV3), LOC100830874 (I1GPL8), LOC100833458 (I1GPX7), LOC100829460 (I1GQ23), LOC100831812 (I1GQB9), LOC100835300 (I1GQS1), LOC100842312 (I1GQV9), LOC100835302 (I1GR89), BRADI_1g18970v3 (I1GRJ7), LOC100824267 (I1GRX6), LOC100839257 (I1GSV7), LOC100836841 (I1GSY4), LOC100828167 (I1GTN5), LOC100837214 (I1GUI3), LOC100826611 (I1GY94), LOC100834671 (I1GZ39), LOC100845469 (I1GZB0), LOC100825276 (I1GZE8), LOC100824272 (I1H0S0), LOC100825131 (I1H164), LOC100828823 (I1H1Q2), LOC100826371 (I1H245), LOC100836581 (I1H2C4), LOC100845013 (I1H3R2), LOC100822989 (I1H547), LOC100832893 (I1H5D3), LOC100838120 (I1H5I3), LOC104582369 (I1H5N8), LOC100831702 (I1H6Y5), LOC100826072 (I1H7L0), LOC100842685 (I1H7U5), LOC100824020 (I1H8E3), LOC100837922 (I1H9X7), LOC100837314 (I1HAR6), LOC100837925 (I1HAS0), LOC100823667 (I1HBJ3), LOC100824582 (I1HBJ9), LOC100845375 (I1HC05), LOC100831018 (I1HC91), LOC100833057 (I1HDM9), LOC100824897 (I1HHG9), LOC100843956 (I1HIF6), LOC100827774 (I1HIJ2), LOC100833490 (I1HJ05), LOC100830510 (I1HJS3), LOC100833999 (I1HJU4), LOC100822426 (I1HKR1), LOC100828493 (I1HL28), LOC112270740 (I1HLG0), LOC100837259 (I1HN63), LOC100841332 (I1HN90), LOC100828195 (I1HRG2), LOC100835412 (I1HRZ5), LOC100821688 (I1HS96), LOC100844054 (I1HSY0), LOC100843455 (I1HT20), LOC100820988 (I1HTQ2), LOC100821292 (I1HVW3), LOC100843377 (I1HVY8), LOC100845495 (I1HWK4), LOC100838500 (I1HWU0), LOC100836271 (I1HXA3), LOC100839829 (I1HYV9), LOC100824705 (I1HZ31), LOC100826252 (I1HZN1), LOC100836664 (I1I0G5), LOC100826255 (I1I0Q0), LOC100845400 (I1I1C0), LOC100845701 (I1I1C1), LOC100823278 (I1I1P2), LOC100829617 (I1I4J3), LOC100822870 (I1I715), LOC100845004 (I1I745), LOC100846324 (I1I802), LOC100841754 (I1I9Q6), LOC100821416 (I1I9R8), LOC100845615 (I1I9T6), LOC100825125 (I1IAB3), LOC100826055 (I1IAB8), LOC100829517 (I1IAD5), LOC100831661 (I1IAS1), LOC100828414 (I1IB61), LOC100832041 (I1ICS6), LOC100822859 (I1ID13), LOC100829816 (I1IE85), LOC100830123 (I1IE86), LOC100826661 (I1IEA7), LOC100841748 (I1IEI3), BRADI_3g58750v3 (I1IF23), LOC100831260 (I1IFH2), LOC100835332 (I1IFT9), LOC100837999 (I1IFV2), LOC100839731 (I1IG46), LOC100830152 (I1IGG4), LOC100840368 (I1IHD5), LOC100821130 (I1IIM8), LOC112268879 (I1IJ51), LOC100833107 (I1IKG5), LOC100826905 (I1ILU2), LOC100825148 (I1INF3), LOC100831993 (I1INL5), LOC100840763 (I1INX4), LOC100835758 (I1IPU3), LOC100823108 (I1IPW1), LOC100842389 (I1IQ70), LOC100838331 (I1IQX0), LOC100835363 (I1ISB0), LOC100839761 (I1ISR5), LOC100840365 (I1IT97), LOC100844627 (I1ITT4), LOC100826918 (I1IUZ7), LOC100836710 (I1IV69), LOC104585549 (I1IWV6), LOC100845868 (I1IX02), LOC100843614 (I1IXL9), LOC100836409 (I1IYA8), LOC112269337 (I1IZ41), LOC100835684 (I1IZZ0), LOC100829060 (I1J147), LOC100835994 (I1J160), LOC100837448 (I1J1S1), LOC100822288 (I1J2C6), LOC100842702 (I1J3E5), LOC100843005 (I1J3E6), LOC100837527 (I1J3T1), LOC106865551 (I1J3W0), LOC100825454 (A0A0Q3EEC7), LOC100835792 (A0A0Q3EFX6), LOC100833208 (A0A0Q3EGZ6), BRADI_4g09365v3 (A0A0Q3EH84), BRADI_4g22590v3 (A0A0Q3EN84), LOC100831085 (A0A0Q3EYN2), BRADI_3g16200v3 (A0A0Q3F779), LOC100840831 (A0A0Q3F9T1), LOC100846117 (A0A0Q3FMD1), LOC100828609 (A0A0Q3FPY1), LOC100830438 (A0A0Q3FQ13), BRADI_2g01758v3 (A0A0Q3FTH3), BRADI_2g01791v3 (A0A0Q3FWC6), BRADI_2g34052v3 (A0A0Q3G7A4), BRADI_2g57817v3 (A0A0Q3GKT9), LOC100831895 (A0A0Q3GQB1), LOC104581973 (A0A0Q3GQU6), BRADI_1g20660v3 (A0A0Q3GVQ1), LOC100842422 (A0A0Q3H0Z1), LOC100823529 (A0A0Q3H4W9), LOC100826012 (A0A0Q3H8C9), LOC100838870 (A0A0Q3HMN4), LOC100822368 (A0A0Q3HV78), LOC100830630 (A0A0Q3I4Q3), LOC100823971 (A0A0Q3I9J9), LOC100836629 (A0A0Q3IBZ1), LOC100821474 (A0A0Q3IDN0), BRADI_4g09380v3 (A0A0Q3ILG4), BRADI_2g01706v3 (A0A0Q3IQD9), LOC100821090 (A0A0Q3IRI5), LOC104583346 (A0A0Q3IXI1), LOC100824577 (A0A0Q3IXM9), LOC104584038 (A0A0Q3JAJ4), LOC100830747 (A0A0Q3JSS1), BRADI_2g01698v3 (A0A0Q3JVH6), LOC106865449 (A0A0Q3JXU3), BRADI_1g33610v3 (A0A0Q3JZ83), LOC100829374 (A0A0Q3K2S2), BRADI_5g07216v3 (A0A0Q3KQF0), LOC100844319 (A0A0Q3L197), BRADI_4g09360v3 (A0A0Q3L3G1), LOC100826586 (A0A0Q3LG14), BRADI_3g32800v3 (A0A0Q3LZK4), BRADI_3g38770v3 (A0A0Q3M2H9), LOC104582996 (A0A0Q3MDQ1), BRADI_2g01764v3 (A0A0Q3MDR5), LOC100846291 (A0A0Q3MPZ3), LOC112269845 (A0A0Q3NEN0), BRADI_3g08150v3 (A0A0Q3PX76), LOC100825734 (A0A0Q3Q3I6), BRADI_3g49870v3 (A0A0Q3QFF0), LOC100823045 (A0A0Q3QLY4), LOC100825586 (A0A0Q3QPA2), LOC104583063 (A0A0Q3QR80), LOC100822479 (A0A0Q3SDI5), LOC100845248 (A0A2K2CFL6), BRADI_5g09777v3 (A0A2K2CGA9), BRADI_5g10650v3 (A0A2K2CGH8), BRADI_5g16655v3 (A0A2K2CHQ1), BRADI_3g55650v3 (A0A2K2D593), LOC106866142 (A0A2K2DBW5), BRADI_2g35472v3 (A0A2K2DBY2), BRADI_1g55240v3 (A0A2K2DRH9), BRADI_1g65325v3 (A0A2K2DTH0), BRADI_1g78380v3 (A0A2K2DVS0)

Pathway: protein ubiquitination (protein modification) in Brachypodium distachyon.
